Ligand: MADCAM1
Organism: Macaca mulatta

Receptors in cell-cell communication lists:
1. CD44: listed by ConnectomeDB2025; inferred from the human pair; PMID 2474557
2. ITGA4: listed by ConnectomeDB2025; inferred from the human pair; PMID 29789438, 9233649, 9873398
3. ITGB7: listed by ConnectomeDB2025; inferred from the human pair; PMID 29789438, 9233649